Nitrogen metabolism - Desmodus rotundus (common vampire bat)
KEGG pathway dro00910
Organism: Desmodus rotundus (common vampire bat) (Eukaryotes > Animals > Mammals > Chiroptera)
Projected from a reference pathway through KEGG orthologs, so not all of it need apply to this organism.
Class: Metabolism > Energy metabolism

Reactions
  Ammonia => Carbamoyl phosphate. 2 ATP + Ammonia + CO2 + H2O <=> 2 ADP + Orthophosphate + Carbamoyl phosphate (R00149, EC 6.3.4.16). Catalysed by carbamoyl-phosphate synthase (ammonia): CPS1 (112307671).
  Ammonia => L-Glutamine. ATP + L-Glutamate + Ammonia <=> ADP + Orthophosphate + L-Glutamine (R00253, EC 6.3.1.2). Catalysed by glutamine synthetase: GLUL (112297973).
  L-Glutamate <=> Ammonia. L-Glutamate + NAD+ + H2O <=> 2-Oxoglutarate + Ammonia + NADH + H+ (R00243, EC 1.4.1.3). Catalysed by glutamate dehydrogenase (NAD(P)+): GLUD1 (112305496).
  L-Glutamate <=> Ammonia. L-Glutamate + NADP+ + H2O <=> 2-Oxoglutarate + Ammonia + NADPH + H+ (R00248, EC 1.4.1.3). Catalysed by glutamate dehydrogenase (NAD(P)+): GLUD1.
  CO2 => HCO3-. HCO3- + H+ <=> CO2 + H2O (R10092, EC 4.2.1.1). Catalysed by carbonic anhydrase: CA6 (112299075), CA7 (112300703), CA5A (112300845), CA9 (112304625), CA12 (112311174), CA5B (112313336), CA14 (112313561), CA8 (112315477), 112320763, CA3 (112320813); carbonic anhydrase 2: CA2 (112320764); carbonic anhydrase 4: CA4 (112316174).
